Organism: Pelagibacterium luteolum. Proteins placed by automatic annotation (unreviewed entries).

Member: glutathione gamma-glutamate hydrolase (EC 3.4.19.13); gamma-glutamyltransferase (EC 2.3.2.2). Genes: SAMN04487974_10244 (A0A1G7TD38)
  glutathione + H2O = L-cysteinylglycine + L-glutamate [RHEA:28807]
  an S-substituted glutathione + H2O = an S-substituted L-cysteinylglycine + L-glutamate [RHEA:59468]
  an N-terminal (5-L-glutamyl)-[peptide] + an alpha-amino acid = 5-L-glutamyl amino acid + an N-terminal L-alpha-aminoacyl-[peptide] [RHEA:23904]

Pathway: glutathione metabolism (sulfur metabolism) in Pelagibacterium luteolum.
